# Basal transcription factors - Ostreococcus tauri
KEGG pathway ota03022
Organism: Ostreococcus tauri (Eukaryotes > Plants > Green algae > Mamiellophyceae)
Derived from the reference map by orthology, which does not show that the pathway is active here.
Class: Genetic Information Processing > Transcription

Genes
- OT_ostta02g01590: Transcription factor IIA, beta-barrel [K03122]
- OT_ostta02g00093: Transcription factor IIA, helical [K03123]
- OT_ostta15g00170: Transcription factor TFIIB, conserved site [K03124]
- OT_ostta12g00510: Beta2-adaptin/TBP, C-terminal domain [K03120]
- OT_ostta09g04350: Transcription initiation factor TFIID subunit 1,domain of unknown function [K03125; EC 2.3.1.48, 2.7.11.1]
- OT_ostta13g02640: Peptidase M1, membrane alanine aminopeptidase,N-terminal [K03128]
- OT_ostta01g01210: Transcription initiation factor TFIID, 23-30kDa subunit [K03134]
- OT_ostta10g02310: TFIID subunit, WD40-associated region [K03130]
- OT_ostta01g02970: Histone-fold [K03126]
- OT_ostta13g00540: TATA box binding protein associated factor (TAF) [K03131]
- OT_ostta17g00067: Histone-fold [K03133]
- OT_ostta02g05250: Histone-fold [K03135]
- OT_ostta05g03580: Histone-fold [K03127]
- OT_ostta01g05460: Transcription factor TFIIE, alpha subunit [K03136]
- OT_ostta03g05320: Transcription factor TFIIE beta subunit,DNA-binding domain [K03137]
- OT_ostta05g03840: Transcription Factor IIF,Rap30/Rap74,interaction [K03138]
- OT_ostta14g01920: Transcription initiation factor IIF, beta subunit [K03139; EC 5.6.2.-]
- OT_ostta17g00850: BSD [K03141]
- OT_ostta06g02150: von Willebrand factor, type A [K03142]
- OT_ostta01g02120: TFIIH subunit Tfb4/p34 [K03143]
- OT_ostta02g01170: Transcription factor TFIIH subunit p52/Tfb2 [K03144]
- OT_ostta03g04230: Helicase, C-terminal [K10843; EC 5.6.2.4]
- OT_ostta12g02900: P-loop containing nucleoside triphosphate hydrolase [K10844; EC 5.6.2.3]
- OT_ostta15g01360: TFIIH subunit TTDA/Tfb5 [K10845]
- OT_ostta07g01400: Serine/threonine-protein kinase, active site [K02202; EC 2.7.11.22, 2.7.11.23]
- OT_ostta11g01960: Cdk-activating kinase assembly factor MAT1,centre [K10842]
- OT_ostta03g02270: Cyclin C [K06634]
